Organism: Laodelphax striatellus. Proteins placed by automatic annotation (unreviewed entries).

Sub-pathway: CDP-diacylglycerol from sn-glycerol 3-phosphate
Step 3 of 3: phosphatidate cytidylyltransferase (EC 2.7.7.41). Genes: LSTR_LSTR011272 (A0A482XL10)
  a 1,2-diacyl-sn-glycero-3-phosphate + CTP + H(+) = a CDP-1,2-diacyl-sn-glycerol + diphosphate [RHEA:16229]

Pathway: CDP-diacylglycerol biosynthesis (phospholipid metabolism) in Laodelphax striatellus.
